One subsystem of AGORA2 Leptotrichia hofstadii DSM 21651, a genome-scale metabolic model of Leptotrichia hofstadii DSM 21651, version 2.01: 4 reactions and 1 gene.
Reactions are grouped by the subsystem they have in other AGORA2 strains.

- ADP [cytoplasm] + 4 proton [periplasm] + hydrogenphosphate [cytoplasm] → ATP [cytoplasm] + Water [cytoplasm] + 3 proton [cytoplasm]. ATP synthase (four protons for one ATP), periplasmatic, no gene assigned.
- proton + Menaquinone 8 + Nicotinamide adenine dinucleotide - reduced → Menaquinol 8 + Nicotinamide adenine dinucleotide in the cytoplasm. NADH dehydrogenase (menaquinone-8 & 0 protons) (EC 1.6.5.3), encoded by G402_RS0108075.
- proton + Nicotinamide adenine dinucleotide - reduced + Ubiquinone-8 → Nicotinamide adenine dinucleotide + Ubiquinol-8 in the cytoplasm. NADH dehydrogenase (ubiquinone-8 ) (EC 1.6.5.3), encoded by G402_RS0108075.
- 2-Demethylmenaquinone 8 + proton + Nicotinamide adenine dinucleotide - reduced → 2-Demethylmenaquinol 8 + Nicotinamide adenine dinucleotide in the cytoplasm. NADH dehydrogenase (demethylmenaquinone-8 & 0 protons) (EC 1.6.5.3), encoded by G402_RS0108075.

Subsystem: Respiration